5-phospho-alpha-D-ribose 1-diphosphate biosynthesis in Streptomyces resistomycificus

Class: Metabolic intermediate biosynthesis. Proteins placed by automatic annotation (unreviewed entries).

Sub-pathway: 5-phospho-alpha-D-ribose 1-diphosphate from D-ribose 5-phosphate (route I)
Step 1 of 1: ribose-phosphate diphosphokinase (EC 2.7.6.1). Genes: prs (ADK37_38905, A0A0L8KS19), prs (ADK37_02550, A0A0L8LY55)
  D-ribose 5-phosphate + ATP = 5-phospho-alpha-D-ribose 1-diphosphate + AMP + H(+) [RHEA:15609]
